L-tryptophan degradation via kynurenine pathway in Solibacillus silvestris StLB046

Class: Amino-acid degradation. Proteins placed by automatic annotation (unreviewed entries).

Sub-pathway: L-kynurenine from L-tryptophan
Step 1 of 2: tryptophan 2,3-dioxygenase (EC 1.13.11.11). Genes: kynA (SSIL_1660, F2F7Z0)
  L-tryptophan + O2 = N-formyl-L-kynurenine [RHEA:24536]
Step 2 of 2: arylformamidase (EC 3.5.1.9). Genes: kynB (SSIL_1662, F2F7Z2)
  N-formyl-L-kynurenine + H2O = L-kynurenine + formate + H(+) [RHEA:13009]
